EMBL GEMs Lactobacillus bifermentans DSM 20003: Alternate Carbon Metabolism
Organism: Lactobacillus bifermentans DSM 20003
66 reactions and 66 genes.
The model file names no subsystems; reactions are grouped by the subsystem or pathway that their identifiers have in BiGG, VMH, KEGG or MetaCyc, so a group may be only a fragment of its pathway.

- (S)-Propane-1,2-diol [extracellular space] <=> (S)-Propane-1,2-diol [cytosol]. S-Propane-1,2-diol facilitated transport, no gene assigned.
- H+ + L-Lactaldehyde + NADH <=> (S)-Propane-1,2-diol + NAD+ in the cytosol. Lacaldehyde reductase (S-propane-1,2-diol forming) (EC 1.1.1.77), encoded by WP_057905393.1.
- H2O + 2-Hydroxyhepta-2-4-dienedioate => 2,4-Dihydroxyhept-2-enedioate in the cytosol. 2hh24dd hydratase, encoded by WP_057904493.1.
- 2,4-Dihydroxyhept-2-enedioate => Pyruvate + Succinic semialdehyde in the cytosol. 2,4-dihydroxyhept-2-ene-1,7-dioic acid aldolase (EC 4.1.2.52), no gene assigned.
- Methylisocitrate <=> Pyruvate + Succinate in the cytosol. Methylisocitrate lyase (EC 4.1.3.30), encoded by WP_057905613.1.
- 5-Dehydro-D-gluconate + H+ + NADPH <=> D-Gluconate + NADP+ in the cytosol. 5-dehydro-D-gluconate reductase (EC 1.1.1.69), encoded by WP_057905523.1.
- Arbutin 6-phosphate + H2O => D-Glucose 6-phosphate + Hydroquinone in the cytosol. Arbutin 6-phosphate glucohydrolase (EC 3.2.1.86), encoded by WP_057904848.1.
- D-Glucose 1-phosphate <=> D-Glucose 6-phosphate in the cytosol. Phosphoglucomutase (EC 5.4.2.5), encoded by WP_057903125.1 or WP_057903310.1 or WP_057903580.1 or WP_057904325.1.
- N-Acetylneuraminate => N-Acetyl-D-mannosamine + Pyruvate in the cytosol. N-Acetylneuraminate lyase (EC 4.1.3.3), encoded by WP_057903903.1.
- N-Acetyl-D-mannosamine + ATP => N-Acetyl-D-mannosamine 6-phosphate + ADP + H+ in the cytosol. N-acetyl-D-mannosamine kinase (EC 2.7.1.60), encoded by WP_057904849.1 or WP_083483179.1.
- N-Acetyl-D-mannosamine 6-phosphate <=> N-Acetyl-D-glucosamine 6-phosphate in the cytosol. N-acetylmannosamine 6-phosphate epimerase (EC 5.1.3.9), encoded by WP_057903902.1.
- N-Acetyl-D-glucosamine 6-phosphate + H2O => Acetate + D-Glucosamine 6-phosphate in the cytosol. N-acetylglucosamine-6-phosphate deacetylase (EC 3.5.1.25), encoded by WP_057905927.1.
- D-Glucosamine 6-phosphate + H2O => D-Fructose 6-phosphate + Ammonium in the cytosol. Glucosamine-6-phosphate deaminase (EC 3.5.99.6), encoded by WP_057905919.1.
- D-Fructose 6-phosphate + H2O => D-Fructose + Phosphate in the cytosol. D-fructose 6-phosphate phosphatase, encoded by WP_057904236.1 or WP_057905809.1.
- ATP + D-Fructose => ADP + D-Fructose 6-phosphate + H+ in the cytosol. Hexokinase (D-fructose:ATP) (EC 2.7.1.4), no gene assigned.
- D-Mannitol 1-phosphate + NAD+ <=> D-Fructose 6-phosphate + H+ + NADH in the cytosol. Mannitol-1-phosphate 5-dehydrogenase (EC 1.1.1.17), encoded by WP_057905402.1 or WP_057905938.1.
- D-Mannose 6-phosphate <=> D-Fructose 6-phosphate in the cytosol. Mannose-6-phosphate isomerase (EC 5.3.1.8), encoded by WP_057905875.1.
- D-Glucose <=> D-Fructose in the cytosol. Xylose isomerase (EC 5.3.1.5), no gene assigned.
- Methanol + NAD+ <=> Formaldehyde + H+ + NADH in the cytosol. Alcohol dehydrogenase (methanol) (EC 1.1.1.244), encoded by WP_057905393.1.
- D-Glyceraldehyde + H+ + NADH <=> Glycerol + NAD+ in the cytosol. Alcohol dehydrogenase (glycerol) (EC 1.1.1.72), encoded by WP_057905393.1.
- ATP + Glycerol => ADP + Glycerol 3-phosphate + H+ in the cytosol. Glycerol kinase (EC 2.7.1.30), encoded by WP_057905538.1.
- Glycerol 3-phosphate + NADP+ <=> Dihydroxyacetone phosphate + H+ + NADPH in the cytosol. Glycerol-3-phosphate dehydrogenase (NADP) (EC 1.1.1.94), encoded by WP_057903673.1.
- L-Rhamnulose 1-phosphate <=> Dihydroxyacetone phosphate + L-Lactaldehyde in the cytosol. Rhamnulose-1-phosphate aldolase (EC 4.1.2.19), encoded by WP_057904539.1.
- D-Tagatose 1,6-biphosphate <=> Dihydroxyacetone phosphate + Glyceraldehyde 3-phosphate in the cytosol. Tagatose-bisphosphate aldolase (EC 4.1.2.40), no gene assigned.
- Glycerol 3-phosphate + H2O => Glycerol + Phosphate in the cytosol. Glycerol-3-phosphatase (EC 3.1.3.21), encoded by WP_057904236.1 or WP_057905809.1.
- NAD+ + Butanol <=> Butanal + H+ + NADH in the cytosol. Alcohol dehydrogenase (butanol) (EC 1.1.1, 1.1.1.-), encoded by WP_057905393.1.
- Allantoate + 2 H+ + 2 H2O => CO2 + 2 Ammonium + (-)-Ureidoglycolate in the cytosol. Allantoate amidohydrolase (EC 3.5.3.9), encoded by WP_057904215.1 or WP_057904242.1.
- D Arabinose <=> D-Ribulose in the cytosol. L-fucose isomerase (EC 5.3.1.3), encoded by WP_057903742.1.
- H2O + 6pgg c => D-Glucose 6-phosphate + D-Glucose in the cytosol. 6-phospho-beta-glucosidase, encoded by WP_057904848.1.
- H2O + Cyclic diguanosine monophosphate => H+ + 5-Phosphoguanylyl(3->5)guanosine in the cytosol. 3,5-cyclic-nucleotide phosphodiesterase, encoded by WP_057903890.1 or WP_057904093.1 or WP_057905577.1 or WP_057905838.1 or WP_083483191.1.
- Cytidine + H2O => Cytosine + D-Ribose in the cytosol. Cytidine hydrolase (EC 3.2.2.8), encoded by WP_057903152.1 or WP_057903579.1 or WP_057905582.1.
- ATP + D-Ribose => ADP + H+ + Alpha-D-Ribose 5-phosphate in the cytosol. Ribokinase (EC 2.7.1.15), encoded by WP_057903372.1 or WP_057904494.1.
- H2O + Alpha-D-Ribose 5-phosphate => Phosphate + D-Ribose in the cytosol. Ribose 5-phosphate phosphatase, encoded by WP_057904236.1 or WP_057905809.1.
- ATP + Deoxyribose => 2-Deoxy-D-ribose 5-phosphate + ADP + H+ in the cytosol. Deoxyribokinase (EC 2.7.1.15), encoded by WP_057903372.1 or WP_057903498.1.
- 2-Deoxy-D-ribose 5-phosphate => Acetaldehyde + Glyceraldehyde 3-phosphate in the cytosol. Deoxyribose-phosphate aldolase (EC 4.1.2.4), encoded by WP_057903512.1 or WP_057904231.1.
- ATP + D-Fructose 1-phosphate => ADP + D-Fructose 1,6-bisphosphate + H+ in the cytosol. Fructose-1-phosphate kinase (EC 2.7.1.56), encoded by WP_057905132.1.
- H2O + Melibiose => D-Galactose + D-Glucose in the cytosol. A-galactosidase (melibiose) (EC 3.2.1.22), no gene assigned.
- ATP + D-Galactose <=> ADP + Alpha-D-Galactose 1-phosphate + H+ in the cytosol. Galactokinase (EC 2.7.1.6), encoded by WP_057904879.1.
- Alpha-D-Galactose 1-phosphate + UDPglucose <=> D-Glucose 1-phosphate + UDPgalactose in the cytosol. UDPglucose--hexose-1-phosphate uridylyltransferase (EC 2.7.7.12), no gene assigned.
- UDPglucose <=> UDPgalactose in the cytosol. UDPglucose 4-epimerase (EC 5.1.3.2), encoded by WP_057905364.1 or WP_057905810.1.
- Galactitol 1-phosphate + NAD+ <=> H+ + NADH + D-Tagatose 6-phosphate in the cytosol. Galactitol-1-phosphate dehydrogenase (EC 1.1.1.251, 1.1.1.), encoded by WP_057905406.1.
- ATP + D-Tagatose 6-phosphate => ADP + H+ + D-Tagatose 1,6-biphosphate in the cytosol. Phosphofructokinase (EC 2.7.1.56), encoded by WP_057905214.1.
- H+ + Hydroxypyruvate + NADH => (R)-Glycerate + NAD+ in the cytosol. Hydroxypyruvate reductase (NADH) (EC 1.1.1.81), encoded by WP_057904181.1 or WP_057904783.1.
- 5-Dehydro-D-gluconate + H+ + NADH <=> L-Idonate + NAD+ in the cytosol. L-idonate 5-dehydrogenase (EC 1.1.1.366), encoded by WP_057903811.1.
- 5-Dehydro-D-gluconate + H+ + NADPH => L-Idonate + NADP+ in the cytosol. L-indonate 5-dehydrogenase (NADP) (EC 1.1.1.264), encoded by WP_057903811.1.
- Myo-Inositol + NADP+ <=> H+ + NADPH + 2-Inosose in the cytosol. Ketoinositol reductase, encoded by WP_057903155.1 or WP_057905562.1.
- 2-Methylcitrate => Cis-2-Methylaconitate + H2O in the cytosol. 2-methylcitrate dehydratase (EC 4.2.1.79), no gene assigned.
- Cis-2-Methylaconitate + H2O <=> Methylisocitrate in the cytosol. 2-methylisocitrate dehydratase (EC 4.2.1.99), encoded by WP_057905261.1.
- 2-Oxobutanoate + CoA => Formate + Propanoyl-CoA in the cytosol. 2-Oxobutanoate formate lyase (EC 2.3.1.54), encoded by WP_057905257.1 or (WP_057905257.1 and WP_057905258.1) or (WP_057905395.1 and WP_057905396.1).
- 2-Oxobutanoate + CoA + Ferredoxin (oxidized form 4:2) <=> CO2 + H+ + Propanoyl-CoA + Ferredoxin (reduced form 4:2) in the cytosol. Pyruvate synthase, no gene assigned.
- 3-Methyl-2-oxobutanoate + CoA + Ferredoxin (oxidized form 4:2) <=> CO2 + H+ + Isobutyryl-CoA + Ferredoxin (reduced form 4:2) in the cytosol. 3-methyl-2-oxobutanoate dehydrogenase (ferredoxin), no gene assigned.
- Phosphate + Propanoyl-CoA => CoA + Propanoyl phosphate in the cytosol. Phosphate acetyltransferase (EC 2.3.1.8), encoded by WP_057903111.1.
- ADP + Propanoyl phosphate <=> ATP + Propionate (n-C3:0) in the cytosol. Propionate kinase (EC 2.7.2.15), encoded by WP_057903136.1 or WP_057903831.1.
- ATP + CoA + Propionate (n-C3:0) => ADP + Phosphate + Propanoyl-CoA in the cytosol. Acetate-CoA ligase (ADP-forming) (EC 6.2.1.13), no gene assigned.
- 2-Phosphoglycolate + H2O => Glycolate + Phosphate in the cytosol. Phosphoglycolate phosphatase (EC 3.1.3.18), encoded by WP_057904186.1 or WP_057905898.1 or WP_083483193.1.
- Glycolate + Ubiquinone-8 => Glyoxylate + Ubiquinol-8 in the cytosol. Glycolate oxidase, encoded by WP_057905874.1.
- Glycolate + Menaquinone 8 => Glyoxylate + Menaquinol 8 in the cytosol. Glycolate oxidase, encoded by WP_057905874.1.
- 2-Demethylmenaquinone 8 + Glycolate => 2-Demethylmenaquinol 8 + Glyoxylate in the cytosol. Glycolate oxidase, encoded by WP_057905874.1.
- D-Mannose 1-phosphate <=> D-Mannose 6-phosphate in the cytosol. Phosphomannomutase (EC 5.4.2.8), encoded by WP_057903676.1.
- H2O + D-Mannose 6-phosphate => D-Mannose + Phosphate in the cytosol. Mannose 6-phosphate phosphatase, encoded by WP_057904236.1 or WP_057904562.1 or WP_057905809.1.
- ATP + D-Mannose => ADP + H+ + D-Mannose 6-phosphate in the cytosol. Hexokinase (D-mannose:ATP) (EC 2.7.1.7), no gene assigned.
- L-Rhamnose <=> L-Rhamnulose in the cytosol. L-rhamnose isomerase (EC 5.3.1.14), encoded by WP_057904540.1.
- ATP + L-Rhamnulose => ADP + H+ + L-Rhamnulose 1-phosphate in the cytosol. Rhamnulokinase (EC 2.7.1.5), encoded by WP_057904542.1.
- H2O + Uridine => D-Ribose + Uracil in the cytosol. Uridine hydrolase (EC 3.2.2.3), encoded by WP_057903152.1 or WP_057903579.1 or WP_057905582.1.
- D-Xylose <=> D-Xylulose in the cytosol. Xylose isomerase (EC 5.3.1.5), no gene assigned.
- ATP + D-Xylulose => ADP + H+ + D-Xylulose 5-phosphate in the cytosol. Xylulokinase (EC 2.7.1.17), no gene assigned.